Adenosylcobalamin biosynthesis in Polynucleobacter hirudinilacicola

Class: Cofactor biosynthesis. Proteins placed by automatic annotation (unreviewed entries).

Other members. Genes: cobD (B6A14_04285, A0A210RVU4)
